Corynebacterium pseudotuberculosis C231
=======================================

Carbohydrate-active enzymes of this genome, by CAZy family (locus or protein name [GenBank protein]).
Taxonomy ID: 681645
Lineage: cellular organisms; Bacteria; Bacillati; Actinomycetota; Actinomycetes; Mycobacteriales; Corynebacteriaceae; Corynebacterium; Corynebacterium pseudotuberculosis
Glycoside Hydrolases (GH) in 18 proteins; GlycosylTransferases (GT) in 25 proteins; Carbohydrate Esterases (CE) in 5 proteins; Carbohydrate-Binding Modules (CBM) in 3 proteins

GH3
  CpC231_1928 (NagA) [ADL11379.1]
GH13
  CpC231_0857 (GlgE) [ADL10338.1]
  CpC231_0045 (MalL) [ADL09544.1]
GH15
  CpC231_2020 [ADL11469.1]
GH18
  CpC231_1886 (EndoS) [ADL11339.1]
GH25
  CpC231_0064 [ADL09563.1]
GH32
  CpC231_0786 [ADL10268.1]
GH33
  CpC231_0390 [ADL09880.1]
GH76
  CpC231_1854 [ADL11310.1]
GH77
  CpC231_1534 (MalQ) [ADL10999.1]
GH183
  CPC231_00995 [ADL09691.1]
GHnc
  CpC231_0680 (RpfB) [ADL10163.1]
  CpC231_0595 [ADL10080.1]
  CpC231_0712 (LpqU) [ADL10194.2]
  CPC231_03095 [ADL10099.1]
GT2
  CpC231_1955 (Glft1) [ADL11406.1]
  CpC231_1015 (Ppm1) [ADL10492.1]
  CpC231_0504 (WbbL) [ADL09991.1]
  CpC231_0109 (GlfT) [ADL09607.1]
GT4
  CpC231_1415 (Pimb1) [ADL10886.1]
  CpC231_1181 (PimA) [ADL10657.1]
  CpC231_0788 (GlgA) [ADL10270.1]
  CpC231_0260 (MshA) [ADL09754.2]
  CpC231_1934 [ADL11385.1]
  CpC231_0305 (fragment) [ADL09799.3]
GT20
  CpC231_1744 (OtsA) [ADL11201.1]
GT28
  CpC231_1390 (MurG) [ADL10861.1]
GT35
  CpC231_1343 (GlgP) [ADL10814.1]
GT39
  CpC231_0673 [ADL10156.1]
GT51
  CpC231_0203 (Pbp1B) [ADL09697.1]
  CpC231_2028 (Pbp1A) [ADL11477.1]
GT53
  CpC231_0100 (EmbB) [ADL09598.2]
GT81
  CpC231_0782 [ADL10264.1]
GT85
  CpC231_0101 (AftA) [ADL09599.1]
GT87
  CpC231_1810 (PimE) [ADL11266.1]
  CpC231_1993 [ADL11442.1]
GT89
  CpC231_1952 [ADL11403.2]
GT119
  CPC231_07035 [ADL10862.1]
  CPC231_00180 [ADL09533.1]
GTnc
  CPC231_00870 [ADL09665.2]
CE1
  CpC231_1951 (CmtA) [ADL11402.1]
  CpC231_1949 (CmtC) [ADL11400.1]
CE9
  CpC231_2054 (Naga1) [ADL11503.1]
CE14
  CpC231_0722 (McA) [ADL10204.1]
  CpC231_0769 (MshB) [ADL10251.1]
CBM48+GH13
  CpC231_1363 (GlgX) [ADL10834.1]
  CpC231_0856 (GlgB) [ADL10337.1]
  CpC231_0702 (PulA) [ADL10184.1]